# Phototransduction - Crocodylus porosus (Australian saltwater crocodile)
KEGG pathway cpoo04744
Organism: Crocodylus porosus (Australian saltwater crocodile) (Eukaryotes > Animals > Reptiles > Crocodylia)
The steps and any description are KEGG's general ones. This genome's genes are matched to them by orthology.
Class: Organismal Systems > Sensory system

Phototransduction is a biochemical process by which the photoreceptor cells generate electrical signals in response to captured photons. The vertebrate cascade starts with the absorption of photons by the photoreceptive pigments, the rhodopsins, which consist of a membrane embedded chromophore, 11-cis-retinal, and a G-protein-coupled receptor, opsin. The photon isomerizes 11-cis-retinal to all-trans-retinal which induces a structural change that activates the opsin. This triggers hydrolysis of cGMP by activating a transducinphosphodiesterase 6 (PDE6) cascade, which results in closure of the cGMP-gated cation channels (CNG) in the plasma membrane and membrane hyperpolarization. The hyperpolarization of the membrane potential of the photoreceptor cell modulates the release of neurotransmitters to downstream cells. Recovery from light involves the deactivation of the light- activated intermediates: photolyzed rhodopsin is phosphorylated by rhodopsin kinase (RK) and subsequently capped off by arrestin; GTP-binding transducin alpha subunit deactivates through a process that is stimulated by RGS9.

## Interactions and regulation (reference wiring, genes placed by orthology)
Key: -> activation, -| inhibition, => induced expression, =| repressed expression, --- binding, -+- dissociation, ..> indirect effect, -/- lost interaction, ... state change.
Calcium cation --- GUCA1A/GUCA1B/GUCA1C
GUCA1A/GUCA1B/GUCA1C -| GUCY2F
GUCY2F -> 3',5'-Cyclic GMP
Calcium cation --- CALML6 group (CALML6, CALM1, CALML4, CALM2, 109315848 [CALM])
CALML6 group -| CNGA1/CNGB1
3',5'-Cyclic GMP --- CNGA1/CNGB1
GRK7 -| RHO (phosphorylation)
RHO -> GNAT2/GNB1
GNAT2/GNB1 -> PDE6B/PDE6G
SAG -| RHO
RGS9 -| GNAT2/GNB1
Magnesium cation --- GUCA1A/GUCA1B/GUCA1C
GUCA1A/GUCA1B/GUCA1C -> GUCY2F
RHO --- 11-cis-Retinal
Retinal --- RHO
3',5'-Cyclic GMP -+- CNGA1/CNGB1

## Genes
RHO (109311125): rhodopsin [K04250]
GRK7 (109308597): rhodopsin kinase [K00909; EC 2.7.11.14]
SAG (109315278): S-arrestin isoform X1 [K19627]
GNAT2 (109317545): guanine nucleotide-binding protein G(t) subunit alpha-2 [K04631]
GNB1 (109314255): guanine nucleotide-binding protein G(I)/G(S)/G(T) subunit beta-1 [K04536]
RGS9 (109314957): regulator of G-protein signaling 9 isoform X1 [K13765]
PDE6B (109323736): rod cGMP-specific 3',5'-cyclic phosphodiesterase subunit beta [K13756; EC 3.1.4.35]
PDE6G (109314917): retinal rod rhodopsin-sensitive cGMP 3',5'-cyclic phosphodiesterase subunit gamma [K13759]
GUCY2F (109306845): retinal guanylyl cyclase 2 [K12322; EC 4.6.1.2]
GUCA1A (109317889): guanylyl cyclase-activating protein 1 [K08328]
GUCA1B (109317890): guanylyl cyclase-activating protein 2 [K08328]
GUCA1C (109305608): guanylyl cyclase-activating protein 3 [K08328]
SLC24A1 (109309190): sodium/potassium/calcium exchanger 1 isoform X1 [K13749]
CALML6 (109314540): calmodulin-like protein 6 isoform X1 [K02183]
CALM1 (109321679): calmodulin isoform X1 [K02183]
CALML4 (109309209): calmodulin-like protein 4 isoform X1 [K02183]
109315848: calmodulin, striated muscle [K02183]
CALM2 (109319631): calmodulin [K02183]
CNGA1 (109322403): cGMP-gated cation channel alpha-1 [K04948]
CNGB1 (109310396): cyclic nucleotide-gated cation channel beta-1 isoform X1 [K04952]
